Pathway: Hippo signaling pathway - fly - Oncorhynchus tshawytscha (Chinook salmon)
KEGG pathway otw04391
Organism: Oncorhynchus tshawytscha (Chinook salmon) (Eukaryotes > Animals > Fishes > other Teleostei)
Genes are placed on KEGG's reference pathway by orthology. The organism may not use every step.
Class: Environmental Information Processing > Signal transduction

Interactions and regulation (reference wiring, genes placed by orthology)
112224408 [CSNK1E] group (112224408 [CSNK1E], 112226146 [CSNK1E], 112258765 [CSNK1E], 112258792 [CSNK1E]) activates 112221014 [FAT4] by phosphorylation.
llgl1/112223379 [LLGL]/112224328 [LLGL] inhibits 112226575 [PRKCI]/112259657 [PRKCI].
112226575 [PRKCI]/112259657 [PRKCI] indirectly activates rassf4a/rassf2a/112248616 [RASSF2_4].
rassf4a/rassf2a/112248616 [RASSF2_4] inhibits stk3/112236591 [STK3].
stk3/112236591 [STK3] activates 112217545 [LATS1_2] group (112217545 [LATS1_2], 112225487 [LATS1_2], 112240586 [LATS1_2], 112250093 [LATS1_2]) and 112233543 [MOB1] by phosphorylation.
112217545 [LATS1_2] group inhibits 112235683 [YAP1] by phosphorylation.
112240645 [ACTB_G1] group (112240645 [ACTB_G1], 112240902 [ACTB_G1], 112240903 [ACTB_G1], 121844290 [ACTB_G1], 121844383 [ACTB_G1], 121844384 [ACTB_G1]) indirectly inhibits 112217545 [LATS1_2] group.
rerea group (rerea, rereb, 112221367 [RERE], 112254796 [RERE]) binds 112221014 [FAT4].
tp63/112237576 [TP63] activates stk3/112236591 [STK3].
mapk8b group (mapk8b, mapk10, 112219617 [JNK], 112220751 [JNK], 112224208 [JNK], 112231415 [JNK], 112252352 [JNK], 112252764 [JNK]) indirectly inhibits 112217545 [LATS1_2] group.
nf2b/nf2a activates sav1/112247872 [SAV1].
The complex of 112235683 [YAP1] + tead1a group (tead1a, tead1b, 112219174 [TEAD], 112221339 [TEAD], 112228435 [TEAD], 112249149 [TEAD], 112252601 [TEAD], 112254196 [TEAD]) induces expression of ccne2 group (ccne2, ccne1, 112222880 [CCNE], 112249067 [CCNE]), mycb group (mycb, mych, 112215682 [MYC], 112227947 [MYC], 112254112 [MYC]), crb2a and wnt1/112247356 [WNT1].
crb2a binds crb2a.
ajuba group (ajuba, limd1a, wtip, 112227878 [AJUBA], 112235594 [AJUBA], 112249608 [AJUBA]) inhibits sav1/112247872 [SAV1] and 112217545 [LATS1_2] group.
llgl1/112223379 [LLGL]/112224328 [LLGL] indirectly inhibits 112235683 [YAP1].
The complex of tshz3b group (tshz3b, 112216299 [TSHZ], 112218745 [TSHZ], 112221788 [TSHZ], 112223126 [TSHZ], 112229717 [TSHZ], 112233246 [TSHZ], 112244897 [TSHZ], 112252551 [TSHZ], 112264699 [TSHZ]) + 112235683 [YAP1] induces expression of mycb group.

Genes
wnt1 (112221509): wingless-type MMTV integration site family, member 1 [K03209]
112247356: wingless-type MMTV integration site family, member 1 [K03209]
ppp2r1bb (112265053): serine/threonine-protein phosphatase 2A 65 kDa regulatory subunit A beta isoform [K03456]
112266709: serine/threonine-protein phosphatase 2A 65 kDa regulatory subunit A beta isoform [K03456]
112215584: partitioning defective 3 homolog isoform X1 [K04237]
pard3ab (112226996): par-3 family cell polarity regulator alpha, b isoform X1 [K04237]
112260417: partitioning defective 3 homolog isoform X1 [K04237]
ppp2r2ab (112219377): serine/threonine-protein phosphatase 2A 55 kDa regulatory subunit B alpha isoform [K04354]
112220790: serine/threonine-protein phosphatase 2A 55 kDa regulatory subunit B beta isoform isoform X1 [K04354]
112228284: serine/threonine-protein phosphatase 2A 55 kDa regulatory subunit B beta isoform isoform X1 [K04354]
112231059: serine/threonine-protein phosphatase 2A 55 kDa regulatory subunit B alpha isoform-like [K04354]
112236300: serine/threonine-protein phosphatase 2A 55 kDa regulatory subunit B delta isoform isoform X1 [K04354]
112238906: serine/threonine-protein phosphatase 2A 55 kDa regulatory subunit B beta isoform-like [K04354]
112248440: serine/threonine-protein phosphatase 2A 55 kDa regulatory subunit B alpha isoform [K04354]
112253055: serine/threonine-protein phosphatase 2A 55 kDa regulatory subunit B delta isoform [K04354]
112254675: serine/threonine-protein phosphatase 2A 55 kDa regulatory subunit B delta isoform isoform X1 [K04354]
112255655: serine/threonine-protein phosphatase 2A 55 kDa regulatory subunit B beta isoform isoform X1 [K04354]
112257011: serine/threonine-protein phosphatase 2A 55 kDa regulatory subunit B beta isoform-like isoform X1 [K04354]
ppp2r2bb (112258290): protein phosphatase 2, regulatory subunit B, beta b isoform X1 [K04354]
112262957: serine/threonine-protein phosphatase 2A 55 kDa regulatory subunit B alpha isoform isoform X1 [K04354]
121844930: serine/threonine-protein phosphatase 2A 55 kDa regulatory subunit B gamma isoform-like isoform X1 [K04354]
112215682: transcriptional regulator Myc [K04377]
112227947: transcriptional regulator Myc [K04377]
mycb (112250064): transcriptional regulator Myc-B isoform X1 [K04377]
112254112: transcriptional regulator Myc-2 [K04377]
mych (112266912): myelocytomatosis oncogene homolog [K04377]
112221252: serine/threonine-protein phosphatase 2A catalytic subunit alpha isoform isoform X1 [K04382; EC 3.1.3.16]
112228204: serine/threonine-protein phosphatase 2A catalytic subunit alpha isoform-like [K04382; EC 3.1.3.16]
ppp2cb (112246744): serine/threonine-protein phosphatase 2A catalytic subunit beta isoform [K04382; EC 3.1.3.16]
112247251: serine/threonine-protein phosphatase 2A catalytic subunit beta isoform [K04382; EC 3.1.3.16]
112248938: serine/threonine-protein phosphatase 2A catalytic subunit beta isoform [K04382; EC 3.1.3.16]
112255883: serine/threonine-protein phosphatase 2A catalytic subunit alpha isoform [K04382; EC 3.1.3.16]
112258092: serine/threonine-protein phosphatase 2A catalytic subunit alpha isoform-like [K04382; EC 3.1.3.16]
stk3 (112236197): serine/threonine kinase 3 [K04412]
112236591: serine/threonine kinase 3 [K04412]
112219617: mitogen-activated protein kinase 10 isoform X1 [K04440; EC 2.7.11.24]
112220751: mitogen-activated protein kinase 9 isoform X1 [K04440; EC 2.7.11.24]
mapk8b (112223506): mitogen-activated protein kinase 8 isoform X1 [K04440; EC 2.7.11.24]
112224208: mitogen-activated protein kinase 8-like isoform X3 [K04440; EC 2.7.11.24]
112231415: mitogen-activated protein kinase 9 [K04440; EC 2.7.11.24]
112252352: mitogen-activated protein kinase 8 isoform X1 [K04440; EC 2.7.11.24]
112252764: mitogen-activated protein kinase 8 isoform X1 [K04440; EC 2.7.11.24]
mapk10 (112257338): mitogen-activated protein kinase 10 isoform X2 [K04440; EC 2.7.11.24]
112232041: mothers against decapentaplegic homolog 1-like isoform X1 [K04676]
rerea (112215269): LOW QUALITY PROTEIN: arginine-glutamic acid dipeptide repeats protein [K05628]
rereb (112215363): LOW QUALITY PROTEIN: arginine-glutamic acid dipeptide repeats protein [K05628]
112221367: LOW QUALITY PROTEIN: arginine-glutamic acid dipeptide repeats protein [K05628]
112254796: LOW QUALITY PROTEIN: arginine-glutamic acid dipeptide repeats protein [K05628]
112240645: actin, non-muscle 6.2 [K05692]
112240902: actin, cytoplasmic 1 [K05692]
112240903: LOW QUALITY PROTEIN: actin, cytoplasmic 1 [K05692]
121844290: actin, cytoplasmic 1-like [K05692]
121844383: actin, non-muscle 6.2 [K05692]
121844384: actin, non-muscle 6.2-like [K05692]
112226575: protein kinase C iota type [K06069; EC 2.7.11.13]
112259657: LOW QUALITY PROTEIN: protein kinase C iota type [K06069; EC 2.7.11.13]
pals1a (112256880): protein PALS1 [K06091]
112218539: partitioning defective 6 homolog alpha [K06093]
112221347: partitioning defective 6 homolog beta-like [K06093]
pard6ga (112225158): par-6 family cell polarity regulator gamma a [K06093]
112229677: partitioning defective 6 homolog gamma [K06093]
112252357: partitioning defective 6 homolog alpha [K06093]
112264656: partitioning defective 6 homolog gamma [K06093]
llgl1 (112222854): lethal(2) giant larvae protein homolog 1 [K06094]
112223379: LLGL scribble cell polarity complex component 2 isoform X1 [K06094]
112224328: LLGL scribble cell polarity complex component 2-like isoform X1 [K06094]
112214881: multiple PDZ domain protein isoform X1 [K06095]
112259969: multiple PDZ domain protein isoform X3 [K06095]
112222880: G1/S-specific cyclin-E2-like [K06626]
ccne2 (112222881): G1/S-specific cyclin-E2 [K06626]
112249067: G1/S-specific cyclin-E1 [K06626]
ccne1 (112263558): G1/S-specific cyclin-E1 [K06626]
112228389: 14-3-3 protein epsilon isoform X1 [K06630]
112258043: 14-3-3 protein epsilon isoform X1 [K06630]
112265170: 14-3-3 protein epsilon isoform X1 [K06630]
112266813: 14-3-3 protein epsilon isoform X1 [K06630]
112233543: MOB kinase activator 1A [K06685]
112217545: serine\/threonine-protein kinase LATS1 isoform X1 [K08791; EC 2.7.11.1]
112225487: serine\/threonine-protein kinase LATS2 [K08791; EC 2.7.11.1]
112240586: serine\/threonine-protein kinase LATS2 [K08791; EC 2.7.11.1]
112250093: serine\/threonine-protein kinase LATS1 isoform X1 [K08791; EC 2.7.11.1]
112224408: casein kinase I [K08960; EC 2.7.11.1]
112226146: casein kinase I [K08960; EC 2.7.11.1]
112258765: casein kinase I [K08960; EC 2.7.11.1]
112258792: casein kinase I [K08960; EC 2.7.11.1]
112216299: teashirt homolog 2 [K09236]
112218745: teashirt homolog 3 [K09236]
112221788: teashirt homolog 2 [K09236]
112223126: teashirt homolog 1 [K09236]
112229717: teashirt homolog 1 [K09236]
112233246: teashirt homolog 1 [K09236]
112244897: teashirt homolog 3-like isoform X1 [K09236]
tshz3b (112244913): teashirt homolog 3b [K09236]
112252551: teashirt homolog 3 [K09236]
112264699: teashirt homolog 1 [K09236]
tead1a (112218805): transcriptional enhancer factor TEF-1a isoform X1 [K09448]
112219174: transcriptional enhancer factor TEF-3 [K09448]
112221339: transcriptional enhancer factor TEF-5 isoform X1 [K09448]
112228435: transcriptional enhancer factor TEF-3 [K09448]
112249149: transcriptional enhancer factor TEF-1 isoform X1 [K09448]
112252601: transcriptional enhancer factor TEF-1 isoform X1 [K09448]
112254196: LOW QUALITY PROTEIN: transcriptional enhancer factor TEF-5 [K09448]
tead1b (112263676): transcriptional enhancer factor TEF-1 isoform X1 [K09448]
112248616: Ras association domain-containing protein 2/4 [K09851]
rassf4a (112252757): Ras association domain-containing protein 2/4 [K09851]
rassf2a (112262739): Ras association domain-containing protein 2/4 [K09851]
112237576: tumor protein 63-like isoform X1 [K10149]
tp63 (112253223): tumor protein 63 isoform X1 [K10149]
112251094: discs large homolog 1-like protein isoform X1 [K12076]
112215721: 14-3-3 protein beta/alpha-2 [K16197]
ywhaqa (112217457): 14-3-3 protein zeta [K16197]
112222274: 14-3-3 protein beta/alpha-2 [K16197]
112247291: 14-3-3 protein zeta-like [K16197]
112247829: 14-3-3 protein beta/alpha-A-like [K16197]
112249985: 14-3-3 protein zeta [K16197]
112254137: 14-3-3 protein beta/alpha-1 [K16197]
112256506: 14-3-3 protein beta/alpha-1 [K16197]
112266691: 14-3-3 protein beta/alpha-1 [K16197]
112221014: protocadherin Fat 4 [K16669]
112217463: palmitoyltransferase ZDHHC14 isoform X1 [K16675; EC 2.3.1.225]
112233997: palmitoyltransferase ZDHHC18-B-like isoform X1 [K16675; EC 2.3.1.225]
112234434: palmitoyltransferase ZDHHC18-A isoform X1 [K16675; EC 2.3.1.225]
zdhhc14 (112249992): palmitoyltransferase ZDHHC14 isoform X1 [K16675; EC 2.3.1.225]
112256568: palmitoyltransferase ZDHHC14 isoform X1 [K16675; EC 2.3.1.225]
112261969: palmitoyltransferase ZDHHC14-like isoform X1 [K16675; EC 2.3.1.225]
112264631: palmitoyltransferase ZDHHC18-B [K16675; EC 2.3.1.225]
crb2a (112220035): protein crumbs homolog 2a [K16681]
ajuba (112214634): LIM domain-containing protein ajuba isoform X1 [K16682]
112227878: Wilms tumor protein 1-interacting protein-like [K16682]
112235594: LIM domain-containing protein ajuba isoform X1 [K16682]
limd1a (112236462): LIM domain-containing protein 1 [K16682]
wtip (112249334): Wilms tumor protein 1-interacting protein homolog [K16682]
112249608: Wilms tumor protein 1-interacting protein homolog [K16682]
nf2b (112231437): neurofibromin 2b (merlin) isoform X1 [K16684]
nf2a (112248854): neurofibromin 2a (merlin) [K16684]
112247872: scaffold protein salvador [K16686]
sav1 (112262358): scaffold protein salvador [K16686]
112235683: transcriptional coactivator YAP1 isoform X1 [K16687]
112253181: disks large homolog 5 isoform X1 [K24050]
dlg5a (112256173): disks large homolog 5a isoform X1 [K24050]
